Pathway: Virion - Rotavirus - Vidua chalybeata (village indigobird)
KEGG pathway vcha03271
Organism: Vidua chalybeata (village indigobird) (Eukaryotes > Animals > Birds > Passeriformes)
Genes are placed on KEGG's reference pathway by orthology. The organism may not use every step.
Only part of this genome's gene assignments is listed here.
Class: Genetic Information Processing > Information processing in viruses

Genes:
* ITGB1 (128793458): integrin beta 1 [K05719]
* ITGA2 (128781848): integrin alpha 2 [K06481]
